Prephenate biosynthesis in Desulfurella multipotens

Class: Metabolic intermediate biosynthesis. Proteins placed by automatic annotation (unreviewed entries).

Sub-pathway: prephenate from chorismate
Step 1 of 1: chorismate mutase (EC 5.4.99.5); prephenate dehydratase (EC 4.2.1.51). Genes: SAMN05660835_00442 (A0A1G6JPC2)
  chorismate = prephenate [RHEA:13897]
  prephenate + H(+) = 3-phenylpyruvate + CO2 + H2O [RHEA:21648]
